Purine biosynthesis in Myxococcus xanthus DK 1622

Genome GCF_000012685.1 (Myxococcota); 15 of 20 orthologous groups present.

- PurF, Glutamine phosphoribosylpyrophosphate amidotransferase (COG0034; EC 2.4.2.14): MXAN_RS05305 (WP_026113885.1, 462 aa)
- PurD, Phosphoribosylamine-glycine ligase (COG0151; EC 6.3.4.13): MXAN_RS14125 (WP_011552976.1, 421 aa)
- PurN, Folate-dependent phosphoribosylglycinamide formyltransferase (COG0299; EC 2.1.2.2): MXAN_RS13080 (WP_011552768.1, 224 aa)
- PurL1, Phosphoribosylformylglycinamidine (FGAM) synthase, synthetase domain (COG0046; EC 6.3.5.3): MXAN_RS11345 (WP_011552424.1, 1302 aa)
- PurL2, Phosphoribosylformylglycinamidine (FGAM) synthase, glutamine amidotransferase domain (COG0047; EC 6.3.5.3): MXAN_RS11345 (WP_011552424.1, 1302 aa)
- PurM, Phosphoribosylaminoimidazole (AIR) synthetase (COG0150; EC 6.3.3.1): MXAN_RS13085 (WP_011552769.1, 345 aa)
- PurK, Phosphoribosylaminoimidazole carboxylase (NCAIR synthetase) (COG0026; EC 6.3.4.18): MXAN_RS12245 (WP_011552604.1, 380 aa)
- PurE, Phosphoribosylcarboxyaminoimidazole (NCAIR) mutase (COG0041; EC 5.4.99.18): MXAN_RS12250 (WP_011552605.1, 165 aa)
- PurC, Phosphoribosylaminoimidazole-succinocarboxamide (SAICAR) synthase (COG0152; EC 6.3.2.6): MXAN_RS10095 (WP_011552164.1, 319 aa)
- PurB, Adenylosuccinate lyase (COG0015; EC 4.3.2.2): MXAN_RS10090 (WP_011552163.1, 437 aa)
- PurH, Phosphoribosylaminoimidazolecarboxamide formyltransferase (AICAR transformylase) (COG0138; EC 2.1.2.3): MXAN_RS14115 (WP_011552974.1, 514 aa)
- PurA, Adenylosuccinate synthase (COG0104; EC 6.3.4.4): MXAN_RS10210 (WP_011552188.1, 102 aa), MXAN_RS12660 (WP_011552688.1, 436 aa)
- GuaB, IMP dehydrogenase/GMP reductase (COG0516; EC 1.1.1.205): MXAN_RS18325 (WP_011553790.1, 485 aa)
- GuaA1, GMP synthase, glutamine amidotransferase domain (COG0518; EC 6.3.5.2): MXAN_RS18315 (WP_011553788.1, 517 aa), MXAN_RS18570 (WP_011553837.1, 233 aa), MXAN_RS27290 (WP_011555585.1, 251 aa)
- GuaA2, GMP synthase, PP-ATPase domain/subunit (COG0519; EC 6.3.5.2): MXAN_RS18315 (WP_011553788.1, 517 aa)
Not found in this genome: PurT (COG0027), PurU (COG0788), PurS (COG1828), PurP (COG1759), PurO (COG3363)
